MapMan bin: Chromatin organisation > DNA methylation > RNA-independent DNA methylation > ASI1-AIPP1-EDM2 chromatin silencing regulator complex
Species: Gossypium hirsutum
Database: MapMan bin assignment (PLAZA 5.0)
Identifier: 12.5.2.5
Parent bin: Chromatin organisation > DNA methylation > RNA-independent DNA methylation
Child terms with annotated genes: Chromatin organisation > DNA methylation > RNA-independent DNA methylation > ASI1-AIPP1-EDM2 chromatin silencing regulator complex > component ASI1/IBM2 (6); Chromatin organisation > DNA methylation > RNA-independent DNA methylation > ASI1-AIPP1-EDM2 chromatin silencing regulator complex > component AIPP1/EDM3 (2); Chromatin organisation > DNA methylation > RNA-independent DNA methylation > ASI1-AIPP1-EDM2 chromatin silencing regulator complex > component EDM2 (4)

Chromatin organisation > DNA methylation > RNA-independent DNA methylation > ASI1-AIPP1-EDM2 chromatin silencing regulator complex > component ASI1/IBM2 (6):
- Gohir.A05G048900
- Gohir.A05G124300
- Gohir.A07G024200
- Gohir.D05G050800
- Gohir.D05G125300
- Gohir.D07G027800

Chromatin organisation > DNA methylation > RNA-independent DNA methylation > ASI1-AIPP1-EDM2 chromatin silencing regulator complex > component AIPP1/EDM3 (2):
- Gohir.A10G137200
- Gohir.D10G129400

Chromatin organisation > DNA methylation > RNA-independent DNA methylation > ASI1-AIPP1-EDM2 chromatin silencing regulator complex > component EDM2 (4):
Gohir.A01G085300, Gohir.A11G151300, Gohir.D01G071700, Gohir.D11G158200
